Pathway: Oxidative phosphorylation - Pandoraea pnomenusa RB38
KEGG pathway ppno00190
Organism: Pandoraea pnomenusa RB38 (Prokaryotes > Bacteria > Betaproteobacteria > Pandoraea)
Derived from the reference map by orthology, which does not show that the pathway is active here.
Class: Metabolism > Energy metabolism

Reactions
  Succinate + Quinone => Fumarate + Hydroquinone. Quinone + Succinate <=> Hydroquinone + Fumarate (R02164, EC 1.3.5.1). Catalysed by succinate dehydrogenase flavoprotein subunit: DA70_06790; succinate dehydrogenase iron-sulfur subunit: sdhB (DA70_06785); succinate dehydrogenase cytochrome b subunit: DA70_06800; succinate dehydrogenase membrane anchor subunit: DA70_06795.
  Ubiquinone + NADH + H+ => Ubiquinol + NAD+. Ubiquinone + NADH + H+ + 4 H+ <=> Ubiquinol + NAD+ + 4 H+ (R11945, EC 7.1.1.2). Catalysed by NADH-quinone oxidoreductase subunit A: DA70_07025; NADH-quinone oxidoreductase subunit B: DA70_07020; NADH-quinone oxidoreductase subunit C: DA70_07015; NADH-quinone oxidoreductase subunit D: DA70_07010; NADH-quinone oxidoreductase subunit E: DA70_07005; NADH-quinone oxidoreductase subunit F: DA70_07000; NADH-quinone oxidoreductase subunit G: DA70_06995; NADH-quinone oxidoreductase subunit H: DA70_06990; NADH-quinone oxidoreductase subunit I: DA70_06985; NADH-quinone oxidoreductase subunit J: DA70_06980; NADH-quinone oxidoreductase subunit K: DA70_06975; NADH-quinone oxidoreductase subunit L: DA70_06970; NADH-quinone oxidoreductase subunit M: DA70_06965, DA70_08000; NADH-quinone oxidoreductase subunit N: DA70_06960.

Other genes on the map
  DA70_00670: pyridine nucleotide-disulfide oxidoreductase [K03885; EC 1.6.5.9]
  DA70_16025: pyridine nucleotide-disulfide oxidoreductase [K03885; EC 1.6.5.9]
  DA70_18330: ubiquinol-cytochrome c reductase iron-sulfur subunit [K00411; EC 7.1.1.8]
  DA70_18335: cytochrome B [K00412]
  DA70_18340: cytochrome C [K00413]
  DA70_13755: protoheme IX farnesyltransferase [K02257; EC 2.5.1.141]
  DA70_09200: cytochrome o ubiquinol oxidase subunit IV [K02300]
  DA70_11235: cytochrome o ubiquinol oxidase subunit IV [K02300]
  DA70_23775: cytochrome o ubiquinol oxidase subunit IV [K02300]
  DA70_17365: cytochrome C oxidase subunit IV [K02277; EC 7.1.1.9]
  DA70_13780: MFS transporter [K02276; EC 7.1.1.9]
  DA70_17355: hypothetical protein [K02276; EC 7.1.1.9]
  DA70_17360: bb3-type cytochrome oxidase subunit IV [K02276; EC 7.1.1.9]
  DA70_13800: cytochrome c oxidase subunit I [K02274; EC 7.1.1.9]
  DA70_17350: cytochrome c oxidase subunit I [K02274; EC 7.1.1.9]
  DA70_13805: cytochrome C oxidase subunit II [K02275; EC 7.1.1.9]
  DA70_13790: cytochrome C oxidase assembly protein [K02258]
  DA70_13760: cytochrome C oxidase subunit I [K02259; EC 1.17.99.9]
  DA70_09205: cytochrome o ubiquinol oxidase subunit III [K02299]
  DA70_11230: cytochrome o ubiquinol oxidase subunit III [K02299]
  DA70_23770: cytochrome o ubiquinol oxidase subunit III [K02299]
  DA70_09210: cytochrome ubiquinol oxidase subunit I [K02298; EC 7.1.1.3]
  DA70_11225: cytochrome ubiquinol oxidase subunit I [K02298; EC 7.1.1.3]
  DA70_23765: cytochrome ubiquinol oxidase subunit I [K02298; EC 7.1.1.3]
  DA70_11220: cytochrome ubiquinol oxidase subunit II [K02297; EC 7.1.1.3]
  DA70_23760: cytochrome ubiquinol oxidase subunit II [K02297; EC 7.1.1.3]
  DA70_01170: hypothetical protein [K00425; EC 7.1.1.7]
  DA70_13735: cytochrome d terminal oxidase subunit 1 [K00425; EC 7.1.1.7]
  DA70_01165: ubiquinol oxidase subunit II [K00426; EC 7.1.1.7]
  DA70_13740: cytochrome d ubiquinol oxidase subunit 2 [K00426; EC 7.1.1.7]
  DA70_08855: cytochrome C [K08738]
  DA70_10325: hypothetical protein [K08738]
  DA70_17190: cytochrome C [K08738]
  DA70_20880: cytochrome C [K08738]
  DA70_16630: F0F1 ATP synthase subunit alpha [K02111; EC 7.1.2.2, 7.2.2.1]
  DA70_16640: F0F1 ATP synthase subunit beta [K02112; EC 7.1.2.2, 7.2.2.1]
  DA70_16635: F0F1 ATP synthase subunit gamma [K02115]
  DA70_16625: F0F1 ATP synthase subunit delta [K02113]
  DA70_04840: F0F1 ATP synthase subunit epsilon [K02114]
  DA70_16645: F0F1 ATP synthase subunit epsilon [K02114]
  DA70_16610: F0F1 ATP synthase subunit A [K02108]
  DA70_16620: F0F1 ATP synthase subunit B [K02109]
  DA70_16615: F0F1 ATP synthase subunit C [K02110]
  DA70_04395: plasma-membrane proton-efflux P-type ATPase [K01535; EC 7.1.2.1]
  DA70_09865: inorganic pyrophosphatase [K01507; EC 3.6.1.1]
  DA70_00190: RNA degradosome polyphosphate kinase [K00937; EC 2.7.4.1]
  DA70_21560: polyphosphate kinase 2 [K22468; EC 2.7.4.34]

Modules complete in this genome
  NADH:quinone oxidoreductase, prokaryotes (M00144)
  Succinate dehydrogenase, prokaryotes (M00149)
  Cytochrome bc1 complex respiratory unit (M00151)
  Cytochrome c oxidase, prokaryotes (M00155)
  Cytochrome o ubiquinol oxidase (M00417)
  F-type ATPase, prokaryotes and chloroplasts (M00157)
